One subsystem of EMBL GEMs Lactobacillus malefermentans DSM 5705 KCTC 3548, a genome-scale metabolic model of Lactobacillus malefermentans DSM 5705 KCTC 3548: 4 reactions and 2 genes.
The model file names no subsystems; reactions are grouped by the subsystem or pathway that their identifiers have in BiGG, VMH, KEGG or MetaCyc, so a group may be only a fragment of its pathway.

- 4-Amino-5-hydroxymethyl-2-methylpyrimidine + CTP → 4-Amino-2-methyl-5-phosphomethylpyrimidine + CDP + H+ in the cytosol. Hydroxymethylpyrimidine kinase (CTP), encoded by WP_010618981.1.
- 4-Amino-5-hydroxymethyl-2-methylpyrimidine + UTP → 4-Amino-2-methyl-5-phosphomethylpyrimidine + H+ + UDP in the cytosol. Hydroxymethylpyrimidine kinase (UTP), encoded by WP_010618981.1.
- 4-Amino-5-hydroxymethyl-2-methylpyrimidine + GTP → 4-Amino-2-methyl-5-phosphomethylpyrimidine + GDP + H+ in the cytosol. Hydroxymethylpyrimidine kinase (GTP), encoded by WP_010618981.1.
- D-4'-Phosphopantothenate + CTP + L-Cysteine → N-((R)-4-Phosphopantothenoyl)-L-cysteine + CDP + H+ + Phosphate in the cytosol. Phosphopantothenate-cysteine ligase (EC 6.3.2.5), encoded by WP_010619896.1.

Subsystem: Vitamins and Cofactor Biosynthesis